One subsystem of Gemmobacter-aquarius (paromita98/RECONSTRUCTION-OF-GENOME-SCALE-METABOLIC-MODEL), a genome-scale metabolic model of Paragemmobacter aquarius: 42 reactions and 16 genes.

- H2O + NADP + 2,5-Dioxopentanoate <-> 2 H+ + 2-Oxoglutarate + NADPH in the cytosol. 2,5-dioxopentanoate:NADP+ 5-oxidoreductase (EC 1.2.1.3, 1.1.1.70), encoded by NZ_CP028918_1_1433937_1432510 or NZ_CP028918_1_2025746_2024340 or NZ_CP028918_1_2453736_2452306 or NZ_CP028918_1_3376323_3377738 or NZ_CP028918_1_498098_499525 or NZ_CP028918_1_542245_540866 or NZ_CP028918_1_722600_724018.
- H2O + NAD + Acetaldehyde -> 2 H+ + NADH + Acetate in the cytosol. Acetaldehyde:NAD+ oxidoreductase (EC 1.2.1.3, 1.1.1.70), encoded by NZ_CP028918_1_1433937_1432510 or NZ_CP028918_1_2025746_2024340 or NZ_CP028918_1_2453757_2452324 or NZ_CP028918_1_3376323_3377738 or NZ_CP028918_1_498095_499534 or NZ_CP028918_1_542245_540866 or NZ_CP028918_1_722576_724012.
- 2 H+ + NADH + beta-Alanine <-> H2O + NAD + 3-Aminopropanal in the cytosol. 3-aminopropanal:NAD+ oxidoreductase (EC 1.2.1.19, 1.5.1.35), encoded by NZ_CP028918_1_1433937_1432510 or NZ_CP028918_1_2025746_2024340 or NZ_CP028918_1_2453757_2452324 or NZ_CP028918_1_3376323_3377738 or NZ_CP028918_1_498095_499534 or NZ_CP028918_1_542245_540866 or NZ_CP028918_1_722576_724012.
- H2O + NAD + D-Glyceraldehyde -> 2 H+ + NADH + Glycerate in the cytosol. D-Glyceraldehyde:NAD+ oxidoreductase (EC 1.2.1.3, 1.1.1.70), encoded by NZ_CP028918_1_2025746_2024340 or NZ_CP028918_1_2453757_2452324 or NZ_CP028918_1_3376323_3377738 or NZ_CP028918_1_498095_499534 or NZ_CP028918_1_542245_540866 or NZ_CP028918_1_722600_724018.
- H2O + NADP + 4-Aminobutanal -> 2 H+ + NADPH + GABA in the cytosol. 4-Aminobutyraldehyde:NAD+ oxidoreductase (EC 1.2.1.3, 1.1.1.70), encoded by NZ_CP028918_1_2025746_2024340 or NZ_CP028918_1_2453757_2452324 or NZ_CP028918_1_3376323_3377738 or NZ_CP028918_1_498095_499534 or NZ_CP028918_1_542245_540866 or NZ_CP028918_1_722600_724018.
- H2O + O2 + Tryptamine -> H2O2 + NH3 + Indoleacetaldehyde in the cytosol. Tryptamine:oxygen oxidoreductase(deaminating)(flavin-containing) (EC 1.4.3.4, 1.4.3.9), no gene assigned.
- H2O + NAD + Indoleacetaldehyde <-> 2 H+ + NADH + Indoleacetate in the cytosol. Indole-3-acetaldehyde:NAD+ oxidoreductase (EC 1.2.1.3, 1.1.1.70), encoded by NZ_CP028918_1_2025746_2024340 or NZ_CP028918_1_2453757_2452324 or NZ_CP028918_1_3376323_3377738 or NZ_CP028918_1_498095_499534 or NZ_CP028918_1_542245_540866 or NZ_CP028918_1_722600_724018.
- H2O + O2 + Tyramine -> H2O2 + NH3 + 4-Hydroxyphenylacetaldehyde in the cytosol. Tyramine:oxygen oxidoreductase(deaminating)(flavin-containing) (EC 1.4.3.4, 1.4.3.9), no gene assigned.
- H2O + NAD + 4-Hydroxyphenylacetaldehyde <-> 2 H+ + NADH + 4-Hydroxyphenylacetate in the cytosol. 4-Hydroxyphenylacetaldehyde:NAD+ oxidoreductase (EC 1.2.1.53), encoded by NZ_CP028918_1_1433937_1432510 or NZ_CP028918_1_2025767_2024346 or NZ_CP028918_1_2453757_2452324 or NZ_CP028918_1_3376311_3377729 or NZ_CP028918_1_498080_499537 or NZ_CP028918_1_542275_540935 or NZ_CP028918_1_722600_724018.
- H2O + O2 + Aminoacetone -> H2O2 + NH3 + 2-Oxopropanal in the cytosol. Aminoacetone:oxygen oxidoreductase(deaminating)(flavin-containing) (EC 1.4.3.4, 1.4.3.9), no gene assigned.
- H2O + O2 + Arterenol -> H2O2 + NH3 + 3,4-Dihydroxymandelaldehyde in the cytosol. 4-[(1R)-2-Amino-1-hydroxyethyl]-1,2-benzenediol:oxygen oxidoreductase(deaminating)(flavin-containing) (EC 1.4.3.4, 1.4.3.9), no gene assigned.
- H2O + NAD + 3,4-Dihydroxymandelaldehyde <-> 2 H+ + NADH + Dihydroxymandelic acid in the cytosol. 3,4-Dihydroxymandelaldehyde:NAD+ oxidoreductase (EC 1.2.1.3, 1.1.1.70), encoded by NZ_CP028918_1_1433937_1432510 or NZ_CP028918_1_2025746_2024340 or NZ_CP028918_1_2453757_2452324 or NZ_CP028918_1_3376323_3377738 or NZ_CP028918_1_498095_499534 or NZ_CP028918_1_542245_540866 or NZ_CP028918_1_722576_724012.
- H2O + NAD + 4-Aminobutanal -> 2 H+ + NADH + GABA in the cytosol. 4-aminobutanal:NAD+ 1-oxidoreductase (EC 1.2.1.19, 1.5.1.35), encoded by NZ_CP028918_1_1433937_1432510 or NZ_CP028918_1_2025746_2024340 or NZ_CP028918_1_2453757_2452324 or NZ_CP028918_1_3376323_3377738 or NZ_CP028918_1_498095_499534 or NZ_CP028918_1_542245_540866 or NZ_CP028918_1_722600_724018.
- H2O + O2 + Phenethylamine -> H2O2 + NH3 + alpha-Tolualdehyde in the cytosol. Phenethylamine:oxygen oxidoreductase (deaminating) (EC 1.4.3.4, 1.4.3.9), no gene assigned.
- H2O + O2 + Serotonin -> H2O2 + NH3 + 5-Hydroxyindoleacetaldehyde in the cytosol. 5-Hydroxytryptamine:oxygen oxidoreductase(deaminating)(flavin-containing) (EC 1.4.3.4, 1.4.3.9), no gene assigned.
- H2O + NAD + 5-Hydroxyindoleacetaldehyde <-> 2 H+ + NADH + 5-Hydroxyindoleacetate in the cytosol. 5-Hydroxyindoleacetaldehyde:NAD+ oxidoreductase (EC 1.2.1.3, 1.1.1.70), encoded by NZ_CP028918_1_2025746_2024340 or NZ_CP028918_1_2453757_2452324 or NZ_CP028918_1_3376323_3377738 or NZ_CP028918_1_498095_499534 or NZ_CP028918_1_542245_540866 or NZ_CP028918_1_722600_724018.
- H2O + O2 + L-Adrenaline -> H2O2 + Methanamine + 3,4-Dihydroxymandelaldehyde in the cytosol. 4-[(1R)-1-Hydroxy-2-(methylamino)ethyl]-1,2-benzenediol:oxygen oxidoreductase(deaminating)(flavin-containing) (EC 1.4.3.4, 1.4.3.9), no gene assigned.
- H2O + NAD + 2-Propyn-1-al <-> 2 H+ + NADH + Propynoate in the cytosol. 2-Propyn-1-al:NAD+ oxidoreductase (EC 1.2.1.3, 1.1.1.70), encoded by NZ_CP028918_1_2025746_2024340 or NZ_CP028918_1_2453757_2452324 or NZ_CP028918_1_3376323_3377738 or NZ_CP028918_1_498095_499534 or NZ_CP028918_1_542245_540866 or NZ_CP028918_1_722600_724018.
- 2 H2O + NAD + Glucurone -> 3 H+ + NADH + D-Glucarate in the cytosol. D-Glucuronolactone:NAD+ oxidoreductase (EC 1.2.1.3, 1.1.1.70), encoded by NZ_CP028918_1_2025746_2024340 or NZ_CP028918_1_2453757_2452324 or NZ_CP028918_1_3376323_3377738 or NZ_CP028918_1_498095_499534 or NZ_CP028918_1_542245_540866 or NZ_CP028918_1_722600_724018.
- H2O + NAD + 4-Trimethylammoniobutanal <-> 2 H+ + NADH + gamma-butyrobetaine in the cytosol. 4-Trimethylammoniobutanal:NAD+ 1-oxidoreductase (EC 1.2.1.47), encoded by NZ_CP028918_1_1433931_1432528 or NZ_CP028918_1_2025746_2024340 or NZ_CP028918_1_2453730_2452324 or NZ_CP028918_1_3376323_3377738 or NZ_CP028918_1_498095_499534 or NZ_CP028918_1_542245_540866 or NZ_CP028918_1_722600_724018.
- H2O + NAD + 3-Oxo-2-methylpropanoate <-> 2 H+ + NADH + Methylmalonate in the cytosol. (S)-Methylmalonate semialdehyde:NAD+ oxidoreductase (EC 1.2.1.3, 1.1.1.70), encoded by NZ_CP028918_1_2025746_2024340 or NZ_CP028918_1_2453757_2452324 or NZ_CP028918_1_3376323_3377738 or NZ_CP028918_1_498095_499534 or NZ_CP028918_1_542245_540866 or NZ_CP028918_1_722600_724018.
- H2O + O2 + N-Acetylputrescine -> H2O2 + NH3 + N4-Acetylaminobutanal in the cytosol. N-Acetylputrescine:oxygen oxidoreductase(deaminating)(flavin-containing) (EC 1.4.3.4, 1.4.3.9), no gene assigned.
- H2O + NAD + N4-Acetylaminobutanal <-> 2 H+ + NADH + 4-Acetamidobutanoate in the cytosol. N4-Acetylaminobutanal:NAD+ oxidoreductase (EC 1.2.1.3, 1.1.1.70), encoded by NZ_CP028918_1_2025746_2024340 or NZ_CP028918_1_2453757_2452324 or NZ_CP028918_1_3376323_3377738 or NZ_CP028918_1_498095_499534 or NZ_CP028918_1_542245_540866 or NZ_CP028918_1_722600_724018.
- H2O + NAD + Imidazole acetaldehyde <-> 2 H+ + NADH + 4-Imidazoleacetate in the cytosol. Imidazole acetaldehyde:NAD+ oxidoreductase (EC 1.2.1.3, 1.1.1.70), encoded by NZ_CP028918_1_2025746_2024340 or NZ_CP028918_1_2453757_2452324 or NZ_CP028918_1_3376323_3377738 or NZ_CP028918_1_498095_499534 or NZ_CP028918_1_542245_540866 or NZ_CP028918_1_722600_724018.
- H2O + O2 + Dopamine -> H2O2 + NH3 + Protocatechuatealdehyde in the cytosol. 4-(2-Aminoethyl)-1,2-benzenediol:oxygen oxidoreductase(deaminating)(flavin-containing) (EC 1.4.3.4, 1.4.3.9), no gene assigned.
- H2O + NAD + Protocatechuatealdehyde <-> 2 H+ + NADH + Homoprotocatechuate in the cytosol. 3,4-Dihydroxyphenylacetaldehyde:NAD+ oxidoreductase (EC 1.2.1.3, 1.1.1.70), encoded by NZ_CP028918_1_1433937_1432510 or NZ_CP028918_1_2025746_2024340 or NZ_CP028918_1_2453757_2452324 or NZ_CP028918_1_3376323_3377738 or NZ_CP028918_1_498080_499537 or NZ_CP028918_1_542245_540866 or NZ_CP028918_1_722600_724018.
- H2O + NAD + 3alpha,7alpha-Dihydroxy-5beta-cholestan-26-al <-> 2 H+ + NADH + 3alpha,7alpha-Dihydroxy-5beta-cholestanate in the cytosol. 3alpha,7alpha-Dihydroxy-5beta-cholestan-26-al:NAD+ oxidoreductase (EC 1.2.1.3, 1.1.1.70), encoded by NZ_CP028918_1_2025746_2024340 or NZ_CP028918_1_2453757_2452324 or NZ_CP028918_1_3376323_3377738 or NZ_CP028918_1_498095_499534 or NZ_CP028918_1_542245_540866 or NZ_CP028918_1_722600_724018.
- H2O + O2 + 3-Methylhistamine -> H2O2 + NH3 + Methylimidazoleacetaldehyde in the cytosol. N-Methylhistamine:oxygen oxidoreductase (deaminating) (copper-containing) (EC 1.4.3.4, 1.4.3.9), no gene assigned.
- H2O + O2 + 3-Methoxytyramine -> H2O2 + NH3 + 3-Methoxy-4-hydroxyphenylacetaldehyde in the cytosol. 3-Methoxytyramine:oxygen oxidoreductase (deaminating) (copper-containing) (EC 1.4.3.4, 1.4.3.9), no gene assigned.
- H2O + O2 + L-Normetanephrine -> H2O2 + NH3 + 3-Methoxy-4-hydroxyphenylglycolaldehyde in the cytosol. L-Normetanephrine:oxygen oxidoreductase (deaminating) (copper-containing) (EC 1.4.3.4, 1.4.3.9), no gene assigned.
- H2O + NAD + 3-Methoxy-4-hydroxyphenylglycolaldehyde <-> 2 H+ + NADH + Vanillylmandelic acid in the cytosol. 3-Methoxy-4-hydroxyphenylglycolaldehyde:NAD+ oxidoreductase (EC 1.2.1.3, 1.1.1.70), encoded by NZ_CP028918_1_1433937_1432510 or NZ_CP028918_1_2025746_2024340 or NZ_CP028918_1_2453757_2452324 or NZ_CP028918_1_3376323_3377738 or NZ_CP028918_1_498095_499534 or NZ_CP028918_1_542245_540866 or NZ_CP028918_1_722576_724012.
- H2O + O2 + L-Metanephrine -> H2O2 + Methanamine + 3-Methoxy-4-hydroxyphenylglycolaldehyde in the cytosol. L-Metanephrine:oxygen oxidoreductase (deaminating) (flavin-containing) (EC 1.4.3.4, 1.4.3.9), no gene assigned.
- O2 + 3-Hydroxykynurenamine -> H2O2 + NH3 + Quinoline-4,8-diol in the cytosol. 3-Hydroxykynurenamine:oxygen oxidoreductase(deaminating)(flavin-containing) (EC 1.4.3.4, 1.4.3.9), no gene assigned.
- O2 + 5-Hydroxykynurenamine -> H2O2 + NH3 + Quinoline-4,6-diol in the cytosol. 5-Hydroxykynurenamine:oxygen oxidoreductase(deaminating)(flavin-containing) (EC 1.4.3.4, 1.4.3.9), no gene assigned.
- H2O + NAD + 2-Chloroethanal <-> 2 H+ + NADH + Chloroacetic acid in the cytosol. Chloroacetaldehyde:NAD+ oxidoreductase (EC 1.2.1.3, 1.1.1.70), encoded by NZ_CP028918_1_2025746_2024340 or NZ_CP028918_1_2453757_2452324 or NZ_CP028918_1_3376323_3377738 or NZ_CP028918_1_498095_499534 or NZ_CP028918_1_542245_540866 or NZ_CP028918_1_722600_724018.
- H2O + NAD + Perillaldehyde <-> 2 H+ + NADH + Perillic acid in the cytosol. Aldehyde:NAD+ oxidoreductase (EC 1.2.1.3, 1.1.1.70), encoded by NZ_CP028918_1_2025746_2024340 or NZ_CP028918_1_2453757_2452324 or NZ_CP028918_1_3376323_3377738 or NZ_CP028918_1_498095_499534 or NZ_CP028918_1_542245_540866 or NZ_CP028918_1_722600_724018.
- H2O + NAD + octanal <-> 2 H+ + NADH + octanoate in the cytosol. 1-octanal dehydrogenase (NAD+) (EC 1.2.1.3, 1.1.1.70), encoded by NZ_CP028918_1_2025746_2024340 or NZ_CP028918_1_2453757_2452324 or NZ_CP028918_1_3376323_3377738 or NZ_CP028918_1_498095_499534 or NZ_CP028918_1_542245_540866 or NZ_CP028918_1_722600_724018.
- H2O + NAD + 1-Octanal <-> 2 H+ + NADH + octanoate in the cytosol. fatty aldehyde dehydrogenase (EC 1.2.1.3, 1.1.1.70), encoded by NZ_CP028918_1_2025746_2024340 or NZ_CP028918_1_2453757_2452324 or NZ_CP028918_1_3376323_3377738 or NZ_CP028918_1_498095_499534 or NZ_CP028918_1_542245_540866 or NZ_CP028918_1_722600_724018.
- H2O + O2 + Didemethylcitalopram -> H2O2 + NH3 + Citalopram aldehyde in the cytosol. didemethylcitalopram:oxygen oxidoreductase(deaminating)(flavin-containing) (EC 1.4.3.4, 1.4.3.9), no gene assigned.
- H2O + O2 + Citalopram -> H2O2 + (CH3)2NH + Citalopram aldehyde in the cytosol. Citalopram:oxygen oxidoreductase(deaminating)(flavin-containing) (EC 1.4.3.4, 1.4.3.9), no gene assigned.
- H2O + O2 + Demethylcitalopram -> H2O2 + Methanamine + Citalopram aldehyde in the cytosol. Demethylcitalopram:oxygen oxidoreductase(deaminating)(flavin-containing) (EC 1.4.3.4, 1.4.3.9), no gene assigned.
- H2O + NAD + 3-Butyn-1-al <-> 2 H+ + NADH + 3-Butynoate in the cytosol. 3-Butyn-1-al:NAD+ oxidoreductase (EC 1.2.1.3, 1.1.1.70), encoded by NZ_CP028918_1_2025746_2024340 or NZ_CP028918_1_2453757_2452324 or NZ_CP028918_1_3376323_3377738 or NZ_CP028918_1_498095_499534 or NZ_CP028918_1_542245_540866 or NZ_CP028918_1_722600_724018.

Subsystem: aromatic biogenic amine degradation (bacteria)